Organism: Caldanaerobacter subterraneus sub tengcongensis MB4, genome GCF_000007085.1 (Clostridia); 10 of 11 orthologous groups of one pathway present.

- PrsA, Phosphoribosylpyrophosphate synthetase (COG0462; EC 2.7.6.1): TTE_RS12295 (WP_011026572.1, 316 aa)
  D-ribose 5-phosphate + ATP = 5-phospho-alpha-D-ribose 1-diphosphate + AMP + H(+)
- HisG, ATP phosphoribosyltransferase (COG0040; EC 2.4.2.17): TTE_RS10215 (WP_009610411.1, 210 aa)
  1-(5-phospho-beta-D-ribosyl)-ATP + diphosphate = 5-phospho-alpha-D-ribose 1-diphosphate + ATP
- HisI2, Phosphoribosyl-ATP pyrophosphohydrolase (COG0140; EC 3.6.1.31): TTE_RS10180 (WP_011026233.1, 205 aa)
  1-(5-phospho-beta-D-ribosyl)-ATP + H2O = 1-(5-phospho-beta-D-ribosyl)-5'-AMP + diphosphate + H(+)
- HisI1, Phosphoribosyl-AMP cyclohydrolase (COG0139; EC 3.5.4.19): TTE_RS10180 (WP_011026233.1, 205 aa)
  1-(5-phospho-beta-D-ribosyl)-5'-AMP + H2O = 1-(5-phospho-beta-D-ribosyl)-5-[(5-phospho-beta-D-ribosylamino)methylideneamino]imidazole-4-carboxamide
- HisA, Phosphoribosylformimino-5-aminoimidazole carboxamide ribonucleotide (ProFAR) isomerase (COG0106; EC 5.3.1.16): TTE_RS10190 (WP_011026235.1, 240 aa)
  1-(5-phospho-beta-D-ribosyl)-5-[(5-phospho-beta-D-ribosylamino)methylideneamino]imidazole-4-carboxamide = 5-[(5-phospho-1-deoxy-D-ribulos-1-ylimino)methylamino]-1-(5-phospho-beta-D-ribosyl)imidazole-4-carboxamide
- HisF, Imidazole glycerol-phosphate, synthase subunit (COG0107; EC 4.3.2.10): TTE_RS10185 (WP_011026234.1, 253 aa)
  5-[(5-phospho-1-deoxy-D-ribulos-1-ylimino)methylamino]-1-(5-phospho-beta-D-ribosyl)imidazole-4-carboxamide + L-glutamine = D-erythro-1-(imidazol-4-yl)glycerol 3-phosphate + 5-amino-1-(5-phospho-beta-D-ribosyl)imidazole-4-carboxamide + L-glutamate + H(+)
- HisH, Imidazole glycerol-phosphate synthase, glutamine amidotransferase subunit (COG0118; EC 4.3.2.10): TTE_RS10195 (WP_009610410.1, 203 aa)
  5-[(5-phospho-1-deoxy-D-ribulos-1-ylimino)methylamino]-1-(5-phospho-beta-D-ribosyl)imidazole-4-carboxamide + L-glutamine = D-erythro-1-(imidazol-4-yl)glycerol 3-phosphate + 5-amino-1-(5-phospho-beta-D-ribosyl)imidazole-4-carboxamide + L-glutamate + H(+)
- HisB2, Imidazole glycerol-phosphate dehydratase (COG0131; EC 4.2.1.19): TTE_RS10200 (WP_009610409.1, 194 aa)
  D-erythro-1-(imidazol-4-yl)glycerol 3-phosphate = 3-(imidazol-4-yl)-2-oxopropyl phosphate + H2O
- HIS2, Histidinol phosphatase, PHP family (COG1387; EC 3.1.3.15): TTE_RS08810 (WP_009611014.1, 243 aa), TTE_RS09410 (WP_041587190.1, 248 aa), TTE_RS12035 (WP_011026528.1, 570 aa), TTE_RS12470 (WP_011026605.1, 272 aa)
  L-histidinol phosphate + H2O = L-histidinol + phosphate
- HisD, Histidinol dehydrogenase (COG0141; EC 1.1.1.23): TTE_RS10210 (WP_009610407.1, 430 aa)
  L-histidinol + 2 NAD(+) + H2O = L-histidine + 2 NADH + 3 H(+)
Not found in this genome: HisB1/GmhB (COG0241)

Pathway or system: Histidine biosynthesis.
